Organism: Oreochromis niloticus. Proteins placed by automatic annotation (unreviewed entries).

Other members. Genes: pias4a (I3JB02), nsmce2 (I3JJP2), uba2 (I3JYJ4), LOC100692112 (I3K6B5), pias2 (I3K8R3), pias1b (I3KEC3), ENSONIG00000027593.1 (A0A669E920)

Pathway: protein sumoylation (protein modification) in Oreochromis niloticus.
